# Vitamin B6 metabolism - Flavobacterium soyae
KEGG pathway fsf00750
Organism: Flavobacterium soyae (Prokaryotes > Bacteria > Bacteroidota > Flavobacterium)
The steps and any description are KEGG's general ones. This genome's genes are matched to them by orthology.
Only part of this genome's gene assignments is listed here.
Class: Metabolism > Metabolism of cofactors and vitamins

Reactions
2-Oxo-3-hydroxy-4-phosphobutanoate <=> O-Phospho-4-hydroxy-L-threonine. O-Phospho-4-hydroxy-L-threonine + 2-Oxoglutarate <=> 2-Oxo-3-hydroxy-4-phosphobutanoate + L-Glutamate (R05085, EC 2.6.1.52). Catalysed by phosphoserine aminotransferase: serC (AABD74_12550).
Pyridoxine phosphate => Pyridoxal phosphate. Pyridoxine phosphate + Oxygen <=> Hydrogen peroxide + Pyridoxal phosphate (R00278, EC 1.4.3.5). Catalysed by pyridoxamine 5'-phosphate oxidase: pdxH (AABD74_19315).
O-Phospho-4-hydroxy-L-threonine => 4-Hydroxy-L-threonine. O-Phospho-4-hydroxy-L-threonine + H2O <=> 4-Hydroxy-L-threonine + Orthophosphate (R05086, EC 4.2.3.1). Catalysed by threonine synthase: thrC (AABD74_13075).
Pyridoxine <=> Pyridoxal. Pyridoxine + Oxygen <=> Pyridoxal + Hydrogen peroxide (R01711, EC 1.4.3.5). Catalysed by pyridoxamine 5'-phosphate oxidase: pdxH.
Pyridoxamine phosphate => Pyridoxal phosphate. Pyridoxamine phosphate + H2O + Oxygen <=> Pyridoxal phosphate + Ammonia + Hydrogen peroxide (R00277, EC 1.4.3.5). Catalysed by pyridoxamine 5'-phosphate oxidase: pdxH.
Pyridoxamine <=> Pyridoxal. Pyridoxamine + H2O + Oxygen <=> Pyridoxal + Ammonia + Hydrogen peroxide (R01710, EC 1.4.3.5). Catalysed by pyridoxamine 5'-phosphate oxidase: pdxH.
